Organism: Paracoccus sanguinis. Proteins placed by automatic annotation (unreviewed entries).

Sub-pathway: N-formimidoyl-L-glutamate from L-histidine
Step 1 of 3: histidine ammonia-lyase (EC 4.3.1.3). Genes: hutH (SAMN05444276_101228, A0A1H2R5A6)
  L-histidine = trans-urocanate + NH4(+) [RHEA:21232]
Step 2 of 3: urocanate hydratase (EC 4.2.1.49). Genes: hutU (SAMN05444276_101231, A0A1H2R6D6)
  4-imidazolone-5-propanoate = trans-urocanate + H2O [RHEA:13101]
Step 3 of 3: imidazolonepropionase (EC 3.5.2.7). Genes: hutI (SAMN05444276_101227, A0A1H2R5Y2)
  4-imidazolone-5-propanoate + H2O = N-formimidoyl-L-glutamate [RHEA:23660]

Pathway: L-histidine degradation into L-glutamate (amino-acid degradation) in Paracoccus sanguinis.
